Glutathione redox reactions I

Organism: Brachypodium distachyon
Source: Plant Reactome R-BDI-1119437

Inferred computationally, by protein orthology, from the curated rice pathway; names of forms and residue numbers follow that pathway's proteins.

Part of: Cofactor biosyntheses

Steps in order:

Step 1: glutathione peroxidase
Equation: H2O2 + 2 GSH -> GSSG + 2 H2O
Takes place in: cytosol
Catalyst: Glutathione peroxidase., glutathione peroxidase activity (EC 1.11.1.9)
Where:
  GSH = glutathionate(1-)
  GSSG = glutathione disulfide(2-)
  Glutathione peroxidase. = any of LOC100827410, LOC100823240, LOC100840484, LOC100829599
Next: step 2

Step 2: Glutathione-disulfide reductase
Equation: GSSG + NADPH + H+ -> 2 GSH + NADP+
Takes place in: cytosol
Catalyst: Glutathione-disulfide reductase., glutathione-disulfide reductase (NADPH) activity (EC 1.8.1.7)
Where:
  Glutathione-disulfide reductase. = any of LOC100823986, LOC100834653
Next: step 1

Participating genes (6): LOC100823240, LOC100823986, LOC100827410, LOC100829599, LOC100834653, LOC100840484